Valine, leucine and isoleucine degradation in Palleronia marisminoris CECT 7066
Subsystem of EMBL GEMs Palleronia marisminoris CECT 7066, a genome-scale metabolic model of Palleronia marisminoris CECT 7066. It holds 3 reactions and 2 genes.
The model file names no subsystems; reactions are grouped by the subsystem or pathway that their identifiers have in BiGG, VMH, KEGG or MetaCyc, so a group may be only a fragment of its pathway.

reaction | equation | compartment | EC | gene rule | PMID
ECOAH9ir: 2 Methylprop 2 enoyl CoA  2 Methylbut 2 enoyl CoA | H2O + Trans-2-Methylbut-2-enoyl-CoA ⇌ (S)-3-Hydroxy-2-methylbutyryl-CoA | cytosol | 4.2.1.17 | WP_085852229.1 | -
HACD9: 3 hydroxyacyl CoA dehydrogenase  2 Methylacetoacetyl CoA | NAD+ + (S)-3-Hydroxy-2-methylbutyryl-CoA ⇌ H+ + NADH + 2-Methyl-3-acetoacetyl-CoA | cytosol | 1.1.1.35 | - | -
MACCOAT: 2-Methylacetyl-CoA thiolase | CoA + 2-Methyl-3-acetoacetyl-CoA → Acetyl-CoA + Propanoyl-CoA | cytosol | 2.3.1.9 | WP_085854525.1 | -

Genes: WP_085852229.1, WP_085854525.1